Organism: Arthrobacter yangruifuii. Proteins placed by automatic annotation (unreviewed entries).

Other members. Genes: GD627_05745 (A0A5N6MV22)

Pathway: dTDP-L-rhamnose biosynthesis (carbohydrate biosynthesis) in Arthrobacter yangruifuii.
